EMBL GEMs Nostocales cyanobacterium HT 58 2: genome-scale metabolic model of Nostocales cyanobacterium HT 58 2
Built automatically with CarveMe from the RefSeq genome (Machado et al. 2018, PMID 30192979).

The model has 1442 reactions, 1075 metabolites and 871 genes. Metabolites by compartment: cytosol 789, periplasm 159, extracellular space 127.
The model file names no subsystems; reactions are grouped by the subsystem or pathway that their identifiers have in BiGG, VMH, KEGG or MetaCyc, so a group may be only a fragment of its pathway.

Subsystems (reactions, genes):
- Cofactor and Prosthetic Group Biosynthesis: 131, 122
- Exchange and demand reactions: 131, 0
- Cell Envelope Biosynthesis: 98, 46
- Transport, Inner Membrane: 96, 56
- Glycerophospholipid metabolism: 84, 14
- Alternate Carbon Metabolism: 74, 66
- Nucleotide Salvage Pathway: 72, 50
- Transport, Outer Membrane Porin: 69, 2
- Transport: 49, 43
- Inorganic Ion Transport and Metabolism: 44, 52
- Membrane Lipid Metabolism: 43, 19
- Murein Recycling: 29, 17
- Arginine and proline metabolism: 27, 28
- Glycolysis / Gluconeogenesis: 27, 45
- Transport, extracellular: 23, 8
- Purine and Pyrimidine Biosynthesis: 23, 25
- Valine, leucine, and isoleucine metabolism: 22, 21
- Tyrosine, Tryptophan, and Phenylalanine Metabolism: 19, 34
- Reactions with no subsystem: 16, 16
- Oxidative Phosphorylation: 15, 37
- Nitrogen metabolism: 14, 16
- Membrane Metabolism: 13, 9
- Pentose phosphate pathway: 13, 18
- Transport, Outer Membrane: 12, 1
- Folate Metabolism: 12, 13
- Cysteine Metabolism: 11, 14
- Murein Biosynthesis: 11, 5
- Carbohydrates and related molecules: 10, 4
- Threonine and Lysine Metabolism: 10, 15
- Histidine metabolism: 10, 13
- Amino acids and related molecules: 8, 5
- Methionine Metabolism: 8, 9
- Glycine and Serine Metabolism: 8, 8
- Pyruvate metabolism: 7, 8
- Phosphate and sulfur: 7, 1
- Anaplerotic Reactions: 7, 7
- 4 hydroxyphenylacetate catabolism: 6, 1
- Tyrosine metabolism: 6, 5
- Lipids: 6, 5
- Alanine and Aspartate Metabolism: 6, 12
- Lysine metabolism: 6, 5
- Vitamins and Cofactor Biosynthesis: 6, 4
- Fatty acid activation: 6, 3
- Aromatic Compounds Degradation, B Ketoadipate pathway: 5, 2
- Galactose metabolism: 5, 2
- Citric Acid Cycle: 5, 6
- Amino Acid Metabolism: 5, 5
- Valine, leucine and isoleucine degradation: 5, 2
- Methylglyoxal Metabolism: 4, 10
- Glutamate metabolism: 4, 6
- Glyoxylate Metabolism: 4, 5
- Glyoxylate and dicarboxylate metabolism: 4, 7
- Fatty Acid Degradation: 3, 5
- Riboflavin metabolism: 3, 5
- Lysine biosynthesis: 3, 1
- Other Amino Acid Metabolism: 3, 2
- Membrane bioenergetics: 3, 2
- Pyrimidine metabolism: 3, 3
- Terpenoid backbone biosynthesis: 3, 2
- Fatty Acid Metabolism: 3, 0
- Fructose and mannose metabolism: 3, 5
- Photosynthesis: 3, 7
- Central Metabolism: 3, 5
- Glycine, serine, alanine, and threonine metabolism: 3, 2
- Nucleotide Metabolism: 2, 2
- Nucleotides: 2, 2
- Glycerolipid metabolism: 2, 3
- Tryptophan metabolism: 2, 3
- Glycine, serine and threonine metabolism: 2, 1
- cyanophycin metabolism: 2, 2
- Polyprenyl Metabolism: 2, 1
- Sulfur metabolism: 2, 1
- Starch and sucrose metabolism: 2, 2
- Propanoate metabolism: 2, 1
- Mannitol Metabolism: 2, 1
- NAD Metabolism: 2, 1
- Biomass and maintenance functions: 2, 3
- Gluconeogenesis: 2, 2
- Respiration: 2, 2
- Glycogen and sucrose metabolism: 2, 2
- Thiamine metabolism: 1, 1
- IMP Biosynthesis: 1, 2
- Redox Metabolism: 1, 1
- Starch metabolism: 1, 1
- Urea cycle/amino group metabolism: 1, 1
- Alternate Carbon and Nitrogen source, Amines and Polyamines Metabolism: 1, 1
- Putative Transporters: 1, 0
- Folate biosynthesis: 1, 1
- Methane metabolism: 1, 3
- Energy Metabolism: 1, 0
- Glycogen Metabolism: 1, 1
- Hydrogen production: 1, 5
- Butanoate metabolism: 1, 5
- Anaplerotic Pathway: 1, 0
- Inositol phosphate metabolism: 1, 1
- 1 2 Propanediol Catabolism: 1, 1
- Inositol Metabolism: 1, 1
- Nicotinate and nicotinamide metabolism: 1, 1
- Purine metabolism: 1, 1
- Other: 1, 0
- Nitrite metabolism: 1, 1
- Glutathione metabolism: 1, 2
- Photorespiration/Glyoxylate Degredation: 1, 2
- Aromatic Acid Breakdown: 1, 0
- TCA cycle: 1, 2
- Calvin cycle/Pentose phosphate pathway: 1, 1
- Vitamin B6 metabolism: 1, 2
- Pyridoxine Metabolism: 1, 1
- Carbon fixation: 1, 2
- Secondary transporters: 1, 0
- Cofactor Metabolism: 1, 1
- Sulfur Cysteine and methionine metabolism: 1, 1
- Lipopolysaccharide biosynthesis: 1, 1
- Cofactor and Prosthetic Group Metabolism: 1, 3
- Aminosugar metabolism: 1, 1
- UREA CYCLE: 1, 7
- Transport, ABC system: 1, 5
- Nucleotides and nucleic acids: 1, 0

Biomass reaction Biomass reaction: 0.000215957 10-Formyltetrahydrofolate + 0.497466 L-Alanine + 0.000215957 S-Adenosyl-L-methionine + 0.286451 L-Arginine + 0.233442 L-Asparagine + 0.233442 L-Aspartate + 52.4155 ATP + 0.00504062 Calcium + 0.00504062 Chloride + 0.000557809 Coenzyme A + 9.68419e-05 Co2+ + 0.129292 CTP + 0.000686609 Cu2+ + 0.0886878 L-Cysteine + 0.0253397 DATP + 0.0261638 DCTP + 0.0261638 DGTP + 0.0253397 DTTP + 0.000215957 Flavin adenine dinucleotide oxidized + 0.00650293 Fe2+ + 0.00756142 Fe3+ + 0.254849 L-Glutamine + 0.254849 L-Glutamate + 0.59329 Glycine + 0.208303 GTP + 47.0666 H2O + 0.0917461 L-Histidine + 0.281354 L-Isoleucine + 0.189029 Potassium + 0.436303 L-Leucine + 0.332324 L-Lysine + 0.148832 L-Methionine + 0.00840103 Magnesium + 0.000215957 5,10-Methylenetetrahydrofolate + 0.000669178 Mn2+ + 9.68419e-05 Menaquinol 8 + 0.00177318 Nicotinamide adenine dinucleotide + 0.000432883 Nicotinamide adenine dinucleotide phosphate + 0.179414 L-Phenylalanine + 0.214074 L-Proline + 0.000215957 Pyridoxal 5'-phosphate + 0.000215957 Riboflavin + 0.208977 L-Serine + 0.004201 Sulfate + 0.000215957 5,6,7,8-Tetrahydrofolate + 0.000215957 Thiamine diphosphate + 0.245675 L-Threonine + 0.0550478 L-Tryptophan + 0.133541 L-Tyrosine + 0.0968419 Undecaprenyl-diphospho-N-acetylmuramoyl-(N-acetylglucosamine)-L-ala-D-glu-meso-2,6-diaminopimeloyl-D-ala-D-ala + 0.139553 UTP + 0.409798 L-Valine + 0.000330231 Zinc => 52.2462 ADP + 52.2462 H+ + 52.242 Phosphate + 0.749462 Diphosphate